Organism: Marchantia polymorpha
Source: MapMan bin assignment (MapMan store resource 538)

Genes assigned to this bin (1):
- mapoly0007s0275

MapMan bin: Redox homeostasis > enzymatic reactive oxygen scavenging > superoxide dismutase activities > copper/zinc superoxide dismutase (CSD)
Identifier: 10.2.1.3
Parent bin: Redox homeostasis > enzymatic reactive oxygen scavenging > superoxide dismutase activities
